MapMan bin: External stimuli response > toxic compounds > heavy metal > metallothionein
Species: Utricularia gibba
Database: MapMan bin assignment (PLAZA 5.0)
Identifier: 26.7.1.1
Parent bin: External stimuli response > toxic compounds > heavy metal

Genes assigned to this bin (2):
- unitig_21.g21031
- unitig_744.g24657
